# Protein modification > tyrosine sulfation

Organism: Citrus clementina
Source: MapMan bin assignment (PLAZA 5.0)

Protein modification > tyrosine sulfation > tyrosyl protein sulfotransferase (1):
- LOC18034802 (protein-tyrosine sulfotransferase)

Identifier: 18.6
Parent bin: Protein modification
Child terms with annotated genes: Protein modification > tyrosine sulfation > tyrosyl protein sulfotransferase (1)
